Organism: Celeribacter indicus. Proteins placed by automatic annotation (unreviewed entries).

Sub-pathway: cob(II)yrinate a,c-diamide from precorrin-2 (aerobic route)
Step 9 of 10: hydrogenobyrinic acid a,c-diamide synthase (glutamine-hydrolyzing) (EC 6.3.5.9). Genes: cobB (P73_0483, A0A0B5DNQ4)
  hydrogenobyrinate + 2 L-glutamine + 2 ATP + 2 H2O = hydrogenobyrinate a,c-diamide + 2 L-glutamate + 2 ADP + 2 phosphate + 2 H(+) [RHEA:12544]

Sub-pathway: adenosylcobalamin from cob(II)yrinate a,c-diamide
Step 2 of 7: corrinoid adenosyltransferase (EC 2.5.1.17). Genes: P73_0626 (A0A0B5DX64), P73_0577 (A0A0B5DYL3)
  2 cob(II)yrinate a,c diamide + reduced [electron-transfer flavoprotein] + 2 ATP = 2 adenosylcob(III)yrinate a,c-diamide + 2 triphosphate + oxidized [electron-transfer flavoprotein] + 3 H(+) [RHEA:11528]
  2 cob(II)alamin + reduced [electron-transfer flavoprotein] + 2 ATP = 2 adenosylcob(III)alamin + 2 triphosphate + oxidized [electron-transfer flavoprotein] + 3 H(+) [RHEA:28671]
Step 5 of 7: adenosylcobinamide-phosphate guanylyltransferase (EC 2.7.7.62); adenosylcobinamide kinase (EC 2.7.1.156). Genes: P73_3825 (A0A0B5E583)
  adenosylcob(III)inamide phosphate + GTP + H(+) = adenosylcob(III)inamide-GDP + diphosphate [RHEA:22712]
  adenosylcob(III)inamide + GTP = adenosylcob(III)inamide phosphate + GDP + H(+) [RHEA:15765]
  adenosylcob(III)inamide + ATP = adenosylcob(III)inamide phosphate + ADP + H(+) [RHEA:15769]
Step 7 of 7: adenosylcobinamide-GDP ribazoletransferase (EC 2.7.8.26). Genes: cobS (P73_3277, A0A0B5E6P1)
  alpha-ribazole 5'-phosphate + adenosylcob(III)inamide-GDP = adenosylcob(III)alamin 5'-phosphate + GMP + H(+) [RHEA:23560]
  alpha-ribazole + adenosylcob(III)inamide-GDP = adenosylcob(III)alamin + GMP + H(+) [RHEA:16049]

Not placed at a step:
Other members. Genes: P73_0488 (A0A0B5DNQ6), P73_0484 (A0A0B5DQ07), P73_0489 (A0A0B5DQ11), cobD (P73_0584, A0A0B5DQ91), cobH (P73_0490, A0A0B5DVM3), P73_0486 (A0A0B5DWV1), P73_0487 (A0A0B5DYD0), cobQ (P73_1261, A0A0B5DZ20)

Pathway: adenosylcobalamin biosynthesis (cofactor biosynthesis) in Celeribacter indicus.
